EMBL GEMs Crenotalea thermophila DSM 14807: Vitamins and Cofactor Biosynthesis
Organism: Crenotalea thermophila DSM 14807
8 reactions and 8 genes.
The model file names no subsystems; reactions are grouped by the subsystem or pathway that their identifiers have in BiGG, VMH, KEGG or MetaCyc, so a group may be only a fragment of its pathway.

reaction | equation | compartment | EC | gene rule | PMID
Oxygen Independent coproporphyrinogen-III oxidase | 2 S-Adenosyl-L-methionine + Coproporphyrinogen III + 2 NADPH + 2 Ferredoxin (oxidized form 4:2) → 2 CO2 + 2 5'-Deoxyadenosine + 2 H+ + 2 L-Methionine + 2 NADP+ + Protoporphyrinogen IX + 2 Ferredoxin (reduced form 4:2) | cytosol | - | WP_092460942.1 | -
Protoporphyrinogen oxidase (anaerobic, FAD) | 3 FAD + Protoporphyrinogen IX → 3 FADH2 + Protoporphyrin | cytosol | - | WP_092458908.1 | -
Futalosine synthase | Chorismate + H+ + IMP + Phosphoenolpyruvate → CO2 + 2 Phosphate + Pyruvate + Futalosine | cytosol | - | WP_092456716.1 | -
Futalosine hydrolase | H2O + Futalosine → Hypoxanthine + De-hypoxanthine futalosine | cytosol | 3.2.2.26 | WP_092457456.1 | -
Dehypoxanthinylfutalosine cyclase | 2 S-Adenosyl-L-methionine + 2 Flavodoxin reduced + De-hypoxanthine futalosine → 2 5'-Deoxyadenosine + 2 Flavodoxin semi oxidized + 2 L-Methionine + Cyclic de-hypoxanthine futalosine | cytosol | - | WP_092458863.1 or WP_092460999.1 | -
1,4-dihydroxy-6-naphthoate synthase | Cyclic de-hypoxanthine futalosine → 1,4-Dihydroxy-2-naphthoate + D-Glyceraldehyde | cytosol | - | WP_092457453.1 | -
5,10-methylenetetrahydrofolate reductase (FADH2) | FADH2 + H+ + 5,10-Methylenetetrahydrofolate → 5-Methyltetrahydrofolate + FAD | cytosol | 1.7.99.5 | - | -
Phosphopantothenate-cysteine ligase | D-4'-Phosphopantothenate + CTP + L-Cysteine → N-((R)-4-Phosphopantothenoyl)-L-cysteine + CDP + H+ + Phosphate | cytosol | 6.3.2.5 | WP_092457437.1 | -